Organism: Eragrostis curvula
Source: MapMan bin assignment (PLAZA 5.0)

Violaxanthin de-epoxidase (2):
EJB05_37339, EJB05_37366

Zeaxanthin epoxidase (1):
EJB05_37777

MapMan bin: Photosynthesis > photophosphorylation > photosystem II > photosynthetic acclimation > non-photochemical quenching (NPQ) > qE/qZ-type quenching > xanthophyll cycle
Identifier: 1.1.1.5.3.1.2
Parent bin: Photosynthesis > photophosphorylation > photosystem II > photosynthetic acclimation > non-photochemical quenching (NPQ) > qE/qZ-type quenching
Child terms with annotated genes: Photosynthesis > photophosphorylation > photosystem II > photosynthetic acclimation > non-photochemical quenching (NPQ) > qE/qZ-type quenching > xanthophyll cycle > violaxanthin de-epoxidase (VDE) (2); Photosynthesis > photophosphorylation > photosystem II > photosynthetic acclimation > non-photochemical quenching (NPQ) > qE/qZ-type quenching > xanthophyll cycle > zeaxanthin epoxidase (ZEP) (1)
